Organism: Desulfosarcina widdelii. Proteins placed by automatic annotation (unreviewed entries).

Sub-pathway: 7,8-dihydrofolate from 2-amino-4-hydroxy-6-hydroxymethyl-7,8-dihydropteridine diphosphate and 4-aminobenzoate
Step 1 of 2: dihydropteroate synthase (EC 2.5.1.15). Genes: folP (DSCW_24290, A0A5K7YZ70)
  (7,8-dihydropterin-6-yl)methyl diphosphate + 4-aminobenzoate = 7,8-dihydropteroate + diphosphate [RHEA:19949]
Step 2 of 2: tetrahydrofolate synthase (EC 6.3.2.17); dihydrofolate synthase (EC 6.3.2.12). Genes: folC (DSCW_66940, A0A5K7ZQC3)
  (6S)-5,6,7,8-tetrahydrofolyl-(gamma-L-Glu)(n) + L-glutamate + ATP = (6S)-5,6,7,8-tetrahydrofolyl-(gamma-L-Glu)(n+1) + ADP + phosphate + H(+) [RHEA:10580]
  7,8-dihydropteroate + L-glutamate + ATP = 7,8-dihydrofolate + ADP + phosphate + H(+) [RHEA:23584]
  (6R)-5,10-methylenetetrahydrofolyl-(gamma-L-Glu)(n) + L-glutamate + ATP = (6R)-5,10-methylenetetrahydrofolyl-(gamma-L-Glu)(n+1) + ADP + phosphate + H(+) [RHEA:51912]
  10-formyltetrahydrofolyl-(gamma-L-Glu)(n) + L-glutamate + ATP = 10-formyltetrahydrofolyl-(gamma-L-Glu)(n+1) + ADP + phosphate + H(+) [RHEA:51904]

Not placed at a step:
Other members. Genes: folK (DSCW_01800, A0A5K7YXW2)

Pathway: tetrahydrofolate biosynthesis (cofactor biosynthesis) in Desulfosarcina widdelii.
